EMBL GEMs Traorella massiliensis Marseille P3110: Murein Recycling
Organism: Traorella massiliensis Marseille P3110
4 reactions and 2 genes.
The model file names no subsystems; reactions are grouped by the subsystem or pathway that their identifiers have in BiGG, VMH, KEGG or MetaCyc, so a group may be only a fragment of its pathway.

- H2O + Two disacharide linked murein units, pentapeptide corsslinked tripeptide (A2pm->A2pm) (middle of chain) -> Two linked disacharide pentapeptide and tripeptide murein units (uncrosslinked, middle of chain) in the periplasm. Murein L,D-endopeptidase (murein5px3p) (periplasm), encoded by WP_071440844.1.
- Two linked disacharide tetrapeptide and tripeptide murein units (uncrosslinked, middle of chain) -> N-Acetyl-D-glucosamine(anhydrous)N-Acetylmuramyl-tripeptide + N-Acetyl-D-glucosamine(anhydrous)N-Acetylmuramyl-tetrapeptide in the periplasm. Murein lytic transglycosylase (murein4p3p) (periplasm), no gene assigned.
- N-Acetyl-D-glucosamine(anhydrous)N-Acetylmuramyl-tripeptide + H2O -> L-alanine-D-glutamate-meso-2,6-diaminoheptanedioate + N-Acetyl-D-glucosamine(anhydrous)N-Acetylmuramic acid in the periplasm. N-Acetyl-D-glucosamine(anhydrous)N-Acetylmuramyl-tripeptide amidase (periplasm), encoded by WP_071441592.1.
- N-Acetyl-D-glucosamine(anhydrous)N-Acetylmuramyl-tetrapeptide + H2O -> D-Alanine + N-Acetyl-D-glucosamine(anhydrous)N-Acetylmuramyl-tripeptide in the periplasm. N-Acetyl-D-glucosamine(anhydrous)N-Acetylmuramyl-tetrapeptide L,D-carboxypeptidase (periplasmic), no gene assigned.